Glycerophospholipid metabolism in Gardnerella vaginalis 00703Bmash
Subsystem of AGORA2 Gardnerella vaginalis 00703Bmash, a genome-scale metabolic model of Gardnerella vaginalis 00703Bmash, version 2.01. It holds 65 reactions and 7 genes.
Reactions are grouped by the subsystem they have in other AGORA2 strains.

- 1-tetradecanoyl-sn-glycerol 3-phosphate + Tetradecanoyl-CoA (n-C14:0CoA) → CoA + 1,2-ditetradecanoyl-sn-glycerol 3-phosphate in the cytoplasm. myristoyl-1-acylglycerol-3-phosphate O-acyltransferase (EC 2.3.1.51), encoded by NG75_RS00405 or NG75_RS06190.
- CTP + H+ + 1,2-ditetradecanoyl-sn-glycerol 3-phosphate → CDP-1,2-ditetradecanoylglycerol + Diphosphate in the cytoplasm. CDP-diacylglycerol synthetase (n-C14:0) (EC 2.7.7.41), encoded by NG75_RS03785.
- CDP-1,2-ditetradecanoylglycerol + Glycerol 3-phosphate → CMP + H+ + Phosphatidylglycerophosphate (ditetradecanoyl, n-C14:0) in the cytoplasm. Phosphatidylglycerol synthase (n-C14:0) (EC 2.7.8.5), encoded by NG75_RS03800 or NG75_RS04070 or NG75_RS04015.
- 1-hexadecanoyl-sn-glycerol 3-phosphate + Palmitoyl-CoA (n-C16:0CoA) → CoA + 1,2-dihexadecanoyl-sn-glycerol 3-phosphate in the cytoplasm. palmitoyl-1-acylglycerol-3-phosphate O-acyltransferase (EC 2.3.1.51), encoded by NG75_RS00405 or NG75_RS06190.
- CTP + H+ + 1,2-dihexadecanoyl-sn-glycerol 3-phosphate → CDP-1,2-dihexadecanoylglycerol + Diphosphate in the cytoplasm. CDP-diacylglycerol synthetase (n-C16:0) (EC 2.7.7.41), encoded by NG75_RS03785.
- CDP-1,2-dihexadecanoylglycerol + Glycerol 3-phosphate → CMP + H+ + Phosphatidylglycerophosphate (dihexadecanoyl, n-C16:0) in the cytoplasm. Phosphatidylglycerol synthase (n-C16:0) (EC 2.7.8.5), encoded by NG75_RS04015 or NG75_RS04070 or NG75_RS03800.
- 1-anteisopentadecanoyl-sn-glycerol 3-phosphate (12-methyl-tetradecanoyl, anteiso-C15) + fa4coa,Anteiso-C15:0 CoA Anteisopentadecanoyl-CoA → CoA + H+ + 1,2-dianteisopentadecanoyl-sn-glycerol 3-phosphate (12-methyl-tetradecanoyl, anteiso-C15) in the cytoplasm. anteisopentadecanoyl-1-acylglycerol-3-phosphate O-acyltransferase (EC 2.3.1.51), encoded by NG75_RS00405 or NG75_RS06190.
- CTP + H+ + 1,2-dianteisopentadecanoyl-sn-glycerol 3-phosphate (12-methyl-tetradecanoyl, anteiso-C15) → CDP-1,2-dianteisopentadecanoylglycerol (12-methyl-tetradecanoyl, anteiso-C15) + Diphosphate in the cytoplasm. anteisopentadecanoyl-phosphatidate cytidylyltransferase (EC 2.7.7.41), encoded by NG75_RS03785.
- CDP-1,2-dianteisopentadecanoylglycerol (12-methyl-tetradecanoyl, anteiso-C15) + Glycerol 3-phosphate → CMP + H+ + Phosphatidylglycerophosphate (12-methyl-tetradecanoyl, anteiso-C15) in the cytoplasm. anteisopentadecanoyl-CDPdiacylglycerolsn-glycerol-3-phosphate 3-phosphatidyltransferase (EC 2.7.8.5), encoded by NG75_RS04015 or NG75_RS04070 or NG75_RS03800.
- 1-isotetradecanoyl-sn-glycerol 3-phosphate (12-methyl-tridecanoyl, iso-C14) + fa1coa,Iso-C14:0 CoA Isotetradecanoyl-CoA → CoA + H+ + 1,2-diisotetradecanoyl-sn-glycerol 3-phosphate (12-methyl-tridecanoyl, iso-C14) in the cytoplasm. isotetradecanoyl-1-acylglycerol-3-phosphate O-acyltransferase (EC 2.3.1.51), encoded by NG75_RS00405 or NG75_RS06190.
- CTP + H+ + 1,2-diisotetradecanoyl-sn-glycerol 3-phosphate (12-methyl-tridecanoyl, iso-C14) → CDP-1,2-diisotetradecanoylglycerol (12-methyl-tridecanoyl, iso-C14) + Diphosphate in the cytoplasm. isotetradecanoyl-phosphatidate cytidylyltransferase (EC 2.7.7.41), encoded by NG75_RS03785.
- CDP-1,2-diisotetradecanoylglycerol (12-methyl-tridecanoyl, iso-C14) + Glycerol 3-phosphate → CMP + H+ + Phosphatidylglycerophosphate (12-methyltridecanoyl, iso-C14) in the cytoplasm. isotetradecanoyl-CDPdiacylglycerolsn-glycerol-3-phosphate 3-phosphatidyltransferase (EC 2.7.8.5), encoded by NG75_RS04015 or NG75_RS04070 or NG75_RS03800.
- 1-isopentadecanoyl-sn-glycerol 3-phosphate (13-methyl-tetradecanoyl, iso-C15) + fa3coa,Iso-C15:0 CoA Isopentadecanoyl-CoA → CoA + H+ + 1,2-diisopentadecanoyl-sn-glycerol 3-phosphate (13-methyl-tetradecanoyl, iso-C15) in the cytoplasm. isopentadecanoyl-1-acylglycerol-3-phosphate O-acyltransferase (EC 2.3.1.51), encoded by NG75_RS06190 or NG75_RS00405.
- CTP + H+ + 1,2-diisopentadecanoyl-sn-glycerol 3-phosphate (13-methyl-tetradecanoyl, iso-C15) → CDP-1,2-diisopentadecanoylglycerol (13-methyl-tetradecanoyl, iso-C15) + Diphosphate in the cytoplasm. isopentadecanoyl-phosphatidate cytidylyltransferase (EC 2.7.7.41), encoded by NG75_RS03785.
- CDP-1,2-diisopentadecanoylglycerol (13-methyl-tetradecanoyl, iso-C15) + Glycerol 3-phosphate → CMP + H+ + Phosphatidylglycerophosphate (13-methyltetradecanoyl, iso-C15) in the cytoplasm. isopentadecanoyl-CDPdiacylglycerolsn-glycerol-3-phosphate 3-phosphatidyltransferase (EC 2.7.8.5), encoded by NG75_RS04015 or NG75_RS04070 or NG75_RS03800.
- 1-isohexadecanoyl-sn-glycerol 3-phosphate (14-methyl-pentadecanoyl, iso-C16) + fa6coa,Iso-C16:0 CoA Isohexadecanoyl-CoA → CoA + H+ + 1,2-diisohexadecanoyl-sn-glycerol 3-phosphate (14-methyl-pentadecanoyl, iso-C16) in the cytoplasm. isohexadecanoyl-1-acylglycerol-3-phosphate O-acyltransferase (EC 2.3.1.51), encoded by NG75_RS06190 or NG75_RS00405.
- CTP + H+ + 1,2-diisohexadecanoyl-sn-glycerol 3-phosphate (14-methyl-pentadecanoyl, iso-C16) → CDP-1,2-diisohexadecanoylglycerol (14-methyl-pentadecanoyl, iso-C16) + Diphosphate in the cytoplasm. isohexadecanoyl-phosphatidate cytidylyltransferase (EC 2.7.7.41), encoded by NG75_RS03785.
- CDP-1,2-diisohexadecanoylglycerol (14-methyl-pentadecanoyl, iso-C16) + Glycerol 3-phosphate → CMP + H+ + Phosphatidylglycerophosphate (14-methylpentadecanoyl, iso-C16) in the cytoplasm. isohexadecanoyl-CDPdiacylglycerolsn-glycerol-3-phosphate 3-phosphatidyltransferase (EC 2.7.8.5), encoded by NG75_RS04015 or NG75_RS03800 or NG75_RS04070.
- 1-acyl-sn-glycerol 3-phosphate(2-) + Dodecanoyl-ACP (n-C12:0ACP) → acyl carrier protein + 1,2-didodecanoyl-sn-glycerol 3-phosphate in the cytoplasm. 1-tetradecanoyl-sn-glycerol 3-phosphate O-acyltransferase (n-C12:0) (EC 2.3.1.51), encoded by NG75_RS00405 or NG75_RS06190.
- 2-methylbutanoyl-CoA(4-) + acyl carrier protein ⇌ 2-methylbutanoyl-ACP,2-methylbutyryl-ACP + CoA in the cytoplasm. 2-methylbutanoyl-CoA[acyl-carrier-protein] transferase (EC 2.3.1.180), no gene assigned.
- 14-methyl-hexa-decanoyl-ACP + CoA ⇌ acyl carrier protein + fa12coa,Anteiso-C17:0 CoA Anteisoheptadecanoyl-CoA in the cytoplasm. 14-methyl-hexa-decanoyl-ACP[acyl-carrier-protein] transferase (EC 2.3.1.180), no gene assigned.
- 15-methyl-hexa-decanoyl-ACP + CoA ⇌ acyl carrier protein + fa11coa, Iso-C17:0 CoA Isoheptadecanoyl-CoA in the cytoplasm. 15-methyl-hexa-decanoyl-ACP[acyl-carrier-protein] transferase (EC 2.3.1.180), no gene assigned.
- acyl carrier protein + Isovaleryl-CoA ⇌ 3-methylbutanoyl-ACP,isovaleryl-ACP + CoA in the cytoplasm. 3-methylbutanoyl-CoA[acyl-carrier-protein] transferase (EC 2.3.1.180), no gene assigned.
- 1-isoheptadecanoyl-sn-glycerol 3-phosphate (15-methyl-hexadecanoyl, iso-C17) + fa11coa, Iso-C17:0 CoA Isoheptadecanoyl-CoA → CoA + 1,2-diisoheptadecanoyl-sn-glycerol 3-phosphate (15-methyl-hexadecanoyl, iso-C17) in the cytoplasm. isoheptadecanoyl-1-acylglycerol-3-phosphate O-acyltransferase (EC 2.3.1.51), encoded by NG75_RS06190 or NG75_RS00405.
- CTP + H+ + 1,2-diisoheptadecanoyl-sn-glycerol 3-phosphate (15-methyl-hexadecanoyl, iso-C17) → CDP-1,2-diisoheptadecanoylglycerol (15-methyl-hexadecanoyl, iso-C17) + Diphosphate in the cytoplasm. isoheptadecanoyl-phosphatidate cytidylyltransferase (EC 2.7.7.41), encoded by NG75_RS03785.
- CDP-1,2-diisoheptadecanoylglycerol (15-methyl-hexadecanoyl, iso-C17) + Glycerol 3-phosphate → CMP + H+ + Phosphatidylglycerophosphate (15-methyl-hexadecanoyl, iso-C17) in the cytoplasm. isoheptadecanoyl-CDPdiacylglycerolsn-glycerol-3-phosphate 3-phosphatidyltransferase (EC 2.7.8.5), encoded by NG75_RS04070 or NG75_RS03800 or NG75_RS04015.
- H2O + Phosphatidylglycerophosphate (15-methyl-hexadecanoyl, iso-C17) → Phosphatidylglycerol (15-methyl-hexadecanoyl, iso-C17) + phosphate in the cytoplasm. isoheptadecanoyl-Phosphatidylglycerophosphate phosphohydrolase (EC 3.1.3.27), no gene assigned.
- 2 Phosphatidylglycerol (15-methyl-hexadecanoyl, iso-C17) ⇌ cardiolipin (15-methyl-hexadecanoyl, iso-C17) + Glycerol in the cytoplasm. isoheptadecanoyl-cardiolipin synthase (EC 2.7.8.-), no gene assigned.
- 2 Phosphatidylglycerol (dioctadecanoyl, n-C18:0) ⇌ cardiolipin (tetraoctadecanoyl, n-C18:0) + Glycerol in the cytoplasm. stearoyl-cardiolipin synthase (EC 2.7.8.-), no gene assigned.
- 2 Phosphatidylglycerol (14-methyl-hexadecanoyl, anteiso-C17) ⇌ cardiolipin (14-methyl-hexadecanoyl, anteiso-C17) + Glycerol in the cytoplasm. anteisoheptadecanoyl-cardiolipin synthase (EC 2.7.8.-), no gene assigned.
- CDP-1,2-diisoheptadecanoylglycerol (15-methyl-hexadecanoyl, iso-C17) + L-serine → CMP + H+ + Phosphatidylserine (15-methyl-hexadecanoyl, iso-C17) in the cytoplasm. isoheptadecanoyl-CDPdiacylglycerol-serine O-phosphatidyltransferase (EC 2.7.8.8), no gene assigned.
- H+ + Phosphatidylserine (15-methyl-hexadecanoyl, iso-C17) → CO2 + Phosphatidylethanolamine (15-methyl-hexadecanoyl, iso-C17) in the cytoplasm. isoheptadecanoyl-phosphatidylserine decarboxylase (EC 4.1.1.65), no gene assigned.
- Glycerol 3-phosphate + fa11coa, Iso-C17:0 CoA Isoheptadecanoyl-CoA → 1-isoheptadecanoyl-sn-glycerol 3-phosphate (15-methyl-hexadecanoyl, iso-C17) + CoA in the cytoplasm. isoheptadecanoyl-glycerol-3-phosphate O-acyltransferase (EC 2.3.1.15), no gene assigned.
- 1-anteisoheptadecanoyl-sn-glycerol 3-phosphate (14-methyl-hexadecanoyl, anteiso-C17) + fa12coa,Anteiso-C17:0 CoA Anteisoheptadecanoyl-CoA → CoA + 1,2-dianteisoheptadecanoyl-sn-glycerol 3-phosphate (14-methyl-hexadecanoyl, anteiso-C17) in the cytoplasm. anteisoheptadecanoyl-1-acylglycerol-3-phosphate O-acyltransferase (EC 2.3.1.51), encoded by NG75_RS00405 or NG75_RS06190.
- CTP + H+ + 1,2-dianteisoheptadecanoyl-sn-glycerol 3-phosphate (14-methyl-hexadecanoyl, anteiso-C17) → CDP-1,2-dianteisoheptadecanoylglycerol (14-methyl-hexadecanoyl, anteiso-C17) + Diphosphate in the cytoplasm. anteisoheptadecanoyl-phosphatidate cytidylyltransferase (EC 2.7.7.41), encoded by NG75_RS03785.
- CDP-1,2-dianteisoheptadecanoylglycerol (14-methyl-hexadecanoyl, anteiso-C17) + Glycerol 3-phosphate → CMP + H+ + Phosphatidylglycerophosphate (14-methyl-hexadecanoyl, anteiso-C17) in the cytoplasm. anteisoheptadecanoyl-CDPdiacylglycerolsn-glycerol-3-phosphate 3-phosphatidyltransferase (EC 2.7.8.5), encoded by NG75_RS04015 or NG75_RS04070 or NG75_RS03800.
- H2O + Phosphatidylglycerophosphate (14-methyl-hexadecanoyl, anteiso-C17) → Phosphatidylglycerol (14-methyl-hexadecanoyl, anteiso-C17) + phosphate in the cytoplasm. anteisoheptadecanoyl-Phosphatidylglycerophosphate phosphohydrolase (EC 3.1.3.27), no gene assigned.
- CDP-1,2-dianteisoheptadecanoylglycerol (14-methyl-hexadecanoyl, anteiso-C17) + L-serine → CMP + H+ + Phosphatidylserine (14-methyl-hexadecanoyl, anteiso-C17) in the cytoplasm. anteisoheptadecanoyl-CDPdiacylglycerol-serine O-phosphatidyltransferase (EC 2.7.8.8), no gene assigned.
- H+ + Phosphatidylserine (14-methyl-hexadecanoyl, anteiso-C17) → CO2 + Phosphatidylethanolamine (14-methyl-hexadecanoyl, anteiso-C17) in the cytoplasm. anteisoheptadecanoyl-phosphatidylserine decarboxylase (EC 4.1.1.65), no gene assigned.
- fa12coa,Anteiso-C17:0 CoA Anteisoheptadecanoyl-CoA + Glycerol 3-phosphate → 1-anteisoheptadecanoyl-sn-glycerol 3-phosphate (14-methyl-hexadecanoyl, anteiso-C17) + CoA in the cytoplasm. anteisoheptadecanoyl-glycerol-3-phosphate O-acyltransferase (EC 2.3.1.15), no gene assigned.
- CTP + H+ + 1,2-didodecanoyl-sn-glycerol 3-phosphate → CDP-1,2-didodecanoylglycerol + Diphosphate in the cytoplasm. CDP-diacylglycerol synthetase (n-C12:0) (EC 2.7.7.41), encoded by NG75_RS03785.
- CDP-1,2-didodecanoylglycerol + Glycerol 3-phosphate → CMP + H+ + Phosphatidylglycerophosphate (didodecanoyl, n-C12:0) in the cytoplasm. Phosphatidylglycerol synthase (n-C12:0) (EC 2.7.8.5), encoded by NG75_RS04015 or NG75_RS03800 or NG75_RS04070.
- 1-tetradecanoyl-sn-glycerol 3-phosphate + Myristoyl-ACP (n-C14:0ACP) → acyl carrier protein + 1,2-ditetradecanoyl-sn-glycerol 3-phosphate in the cytoplasm. 1-tetradecanoyl-sn-glycerol 3-phosphate O-acyltransferase (n-C14:0) (EC 2.3.1.51), encoded by NG75_RS06190 or NG75_RS00405.
- 1-tetradec-7-enoyl-sn-glycerol 3-phosphate + cis-tetradec-7-enoyl-[acyl-carrier protein] (n-C14:1) → acyl carrier protein + 1,2-ditetradec-7-enoyl-sn-glycerol 3-phosphate in the cytoplasm. 1-tetradec-7-enoyl-sn-glycerol 3-phosphate O-acyltransferase (n-C14:1) (EC 2.3.1.51), encoded by NG75_RS00405 or NG75_RS06190.
- CTP + H+ + 1,2-ditetradec-7-enoyl-sn-glycerol 3-phosphate → CDP-1,2-ditetradec-7-enoylglycerol + Diphosphate in the cytoplasm. CDP-diacylglycerol synthetase (n-C14:1) (EC 2.7.7.41), encoded by NG75_RS03785.
- CDP-1,2-ditetradec-7-enoylglycerol + Glycerol 3-phosphate → CMP + H+ + Phosphatidylglycerophosphate (ditetradec-7-enoyl, n-C14:1) in the cytoplasm. Phosphatidylglycerol synthase (n-C14:1) (EC 2.7.8.5), encoded by NG75_RS04015 or NG75_RS04070 or NG75_RS03800.
- 1-hexadecanoyl-sn-glycerol 3-phosphate + Palmitoyl-ACP (n-C16:0ACP) → acyl carrier protein + 1,2-dihexadecanoyl-sn-glycerol 3-phosphate in the cytoplasm. 1-hexadecanoyl-sn-glycerol 3-phosphate O-acyltransferase (n-C16:0) (EC 2.3.1.51), encoded by NG75_RS06190 or NG75_RS00405.
- 1-hexadec-9-enoyl-sn-glycerol 3-phosphate + cis-hexadec-9-enoyl-[acyl-carrier protein] (n-C16:1) → acyl carrier protein + 1,2-dihexadec-9-enoyl-sn-glycerol 3-phosphate in the cytoplasm. 1-hexadec-7-enoyl-sn-glycerol 3-phosphate O-acyltransferase (n-C16:1) (EC 2.3.1.51), encoded by NG75_RS00405 or NG75_RS06190.
- CTP + H+ + 1,2-dihexadec-9-enoyl-sn-glycerol 3-phosphate → CDP-1,2-dihexadec-9-enoylglycerol + Diphosphate in the cytoplasm. CDP-diacylglycerol synthetase (n-C16:1) (EC 2.7.7.41), encoded by NG75_RS03785.
- CDP-1,2-dihexadec-9-enoylglycerol + Glycerol 3-phosphate → CMP + H+ + Phosphatidylglycerophosphate (dihexadec-9-enoyl, n-C16:1) in the cytoplasm. Phosphatidylglycerol synthase (n-C16:1) (EC 2.7.8.5), encoded by NG75_RS03800 or NG75_RS04070 or NG75_RS04015.
- 1-octadec-11-enoyl-sn-glycerol 3-phosphate + cis-octadec-11-enoyl-[acyl-carrier protein] (n-C18:1) → acyl carrier protein + 1,2-dioctadec-11-enoyl-sn-glycerol 3-phosphate in the cytoplasm. 1-octadec-7-enoyl-sn-glycerol 3-phosphate O-acyltransferase (n-C18:1) (EC 2.3.1.51), encoded by NG75_RS06190 or NG75_RS00405.
- CTP + H+ + 1,2-dioctadec-11-enoyl-sn-glycerol 3-phosphate → CDP-1,2-dioctadec-11-enoylglycerol + Diphosphate in the cytoplasm. CDP-diacylglycerol synthetase (n-C18:1) (EC 2.7.7.41), encoded by NG75_RS03785.
- CDP-1,2-dioctadec-11-enoylglycerol + Glycerol 3-phosphate → CMP + H+ + Phosphatidylglycerophosphate (dioctadec-11-enoyl, n-C18:1) in the cytoplasm. Phosphatidylglycerol synthase (n-C18:1) (EC 2.7.8.5), encoded by NG75_RS04070 or NG75_RS03800 or NG75_RS04015.
- Glycerol 3-phosphate + Octadecanoyl-ACP (n-C18:0ACP) → 1-octadecanoyl-sn-glycerol 3-phosphate + acyl carrier protein in the cytoplasm. glycerol-3-phosphate acyltransferase (C18:0) (EC 2.3.1.15), no gene assigned.
- 1-octadecanoyl-sn-glycerol 3-phosphate + Stearoyl-CoA (n-C18:0CoA) → CoA + 1,2-dioctadecanoyl-sn-glycerol 3-phosphate in the cytoplasm. stearoyl-1-acylglycerol-3-phosphate O-acyltransferase (EC 2.3.1.51), encoded by NG75_RS00405 or NG75_RS06190.
- CTP + H+ + 1,2-dioctadecanoyl-sn-glycerol 3-phosphate → CDP-1,2-dioctadecanoylglycerol + Diphosphate in the cytoplasm. CDP-diacylglycerol synthetase (n-C18:0) (EC 2.7.7.41), encoded by NG75_RS03785.
- CDP-1,2-dioctadecanoylglycerol + Glycerol 3-phosphate → CMP + H+ + Phosphatidylglycerophosphate (dioctadecanoyl, n-C18:0) in the cytoplasm. Phosphatidylglycerol synthase (n-C18:0) (EC 2.7.8.5), encoded by NG75_RS04015 or NG75_RS04070 or NG75_RS03800.
- H2O + Phosphatidylglycerophosphate (dioctadecanoyl, n-C18:0) → Phosphatidylglycerol (dioctadecanoyl, n-C18:0) + phosphate in the cytoplasm. phosphatidylglycerol phosphate phosphatase (n-C18:0) (EC 3.1.3.27), no gene assigned.
- CDP-1,2-dioctadecanoylglycerol + L-serine → CMP + H+ + phosphatidylserine (dioctadecanoyl, n-C18:0) in the cytoplasm. Phosphatidylserine syntase (n-C18:0) (EC 2.7.8.8), no gene assigned.
- H+ + phosphatidylserine (dioctadecanoyl, n-C18:0) → CO2 + phosphatidylethanolamine (dioctadecanoyl, n-C18:0) in the cytoplasm. Phosphatidylserine decarboxylase (n-C18:0) (EC 4.1.1.65), no gene assigned.
- 1-octadecanoyl-sn-glycerol 3-phosphate + Octadecanoyl-ACP (n-C18:0ACP) → acyl carrier protein + 1,2-dioctadecanoyl-sn-glycerol 3-phosphate in the cytoplasm. 1-octadecanoyl-sn-glycerol 3-phosphate O-acyltransferase (n-C18:0) (EC 2.3.1.51), encoded by NG75_RS06190 or NG75_RS00405.
- CTP + Glycerol 3-phosphate + H+ → CDPglycerol + Diphosphate in the cytoplasm. glycerol-3-phosphate cytidylyltransferase (EC 2.7.7.39), no gene assigned.
- Glycerol 3-phosphate + NAD+ ⇌ Dihydroxyacetone phosphate + H+ + NADH in the cytoplasm. Glycerol-3-Phosphate Dehydrogenase (NAD) (EC 1.1.1.94), encoded by NG75_RS06185.
- Glycerol 3-phosphate + NADP+ → Dihydroxyacetone phosphate + H+ + NADPH in the cytoplasm. glycerol-3-phosphate dehydrogenase (NADP) (EC 1.1.1.94), encoded by NG75_RS06185.
- Acetoacetyl-ACP + CO2 + CoA → Acetyl-CoA + H+ + Malonyl-[acyl-carrier protein] in the cytoplasm. Malonyl-ACP synthase, no gene assigned.

Genes: NG75_RS00405, NG75_RS06190, NG75_RS03785, NG75_RS06185, NG75_RS04015, NG75_RS03800, NG75_RS04070